Organism: Glycine max
Source: MapMan bin assignment (MapMan store resource 533)

Genes assigned to this bin (2):
- LOC100797537 (uracil phosphoribosyltransferase-like)
- LOC100797953 (putative uracil phosphoribosyltransferase)

MapMan bin: Nucleotide metabolism > pyrimidines > salvage pathway > uracil phosphoribosyltransferase (UPP)
Identifier: 6.2.2.2
Parent bin: Nucleotide metabolism > pyrimidines > salvage pathway
